# Ribosome biogenesis in eukaryotes - Methanochimaera problematica
KEGG pathway mefw03008
Organism: Methanochimaera problematica (Prokaryotes > Archaea > Methanobacteriota > Methanochimaera)
Projected from a reference pathway through KEGG orthologs, so not all of it need apply to this organism.
Only part of this genome's gene assignments is listed here.
Class: Genetic Information Processing > Translation

[Genes]
F1737_06660: ribonuclease P [K03537; EC 3.1.26.5]
F1737_01825: ribonuclease P protein component 1 [K03538; EC 3.1.26.5]
F1737_06665: ribonuclease P [K03539; EC 3.1.26.5]
F1737_04970: ribonuclease III [K03685; EC 3.1.26.3]
F1737_11125: serine protein kinase RIO [K07178; EC 2.7.11.1]
F1737_00455: serine/threonine protein phosphatase [K07179; EC 2.7.11.1]
F1737_01090: AAA family ATPase [K18532; EC 2.7.4.3]
